Organism: Helicobacter muridarum. Proteins placed by automatic annotation (unreviewed entries).

Sub-pathway: 2-hydroxy-3-oxobutyl phosphate from D-ribulose 5-phosphate
Step 1 of 1: 3,4-dihydroxy-2-butanone-4-phosphate synthase (EC 4.1.99.12). Genes: ribBA (NCTC12714_01151, A0A099TYK0)
  D-ribulose 5-phosphate = (2S)-2-hydroxy-3-oxobutyl phosphate + formate + H(+) [RHEA:18457]

Sub-pathway: 5-amino-6-(D-ribitylamino)uracil from GTP
Step 1 of 4: GTP cyclohydrolase II (EC 3.5.4.25). Genes: ribA (NCTC12714_01237, A0A099TY28)
  GTP + 4 H2O = 2,5-diamino-6-hydroxy-4-(5-phosphoribosylamino)-pyrimidine + formate + 2 phosphate + 3 H(+) [RHEA:23704]

Sub-pathway: riboflavin from 2-hydroxy-3-oxobutyl phosphate and 5-amino-6-(D-ribitylamino)uracil
Step 1 of 2: 6,7-dimethyl-8-ribityllumazine synthase (EC 2.5.1.78). Genes: ribH (NCTC12714_01938, A0A099TY67)
  (2S)-2-hydroxy-3-oxobutyl phosphate + 5-amino-6-(D-ribitylamino)uracil = 6,7-dimethyl-8-(1-D-ribityl)lumazine + phosphate + 2 H2O + H(+) [RHEA:26152]

Not placed at a step:
Other members. Genes: ribD (NCTC12714_00889, A0A377PSZ6)

Pathway: riboflavin biosynthesis (cofactor biosynthesis) in Helicobacter muridarum.
